Organism: Daedalea quercina L-15889. Proteins placed by automatic annotation (unreviewed entries).

Member. Genes: DAEQUDRAFT_702384 (A0A165TYE0)
  ATP + H2O = ADP + phosphate + H(+) [RHEA:13065]
Other members. Genes: MEF1 (DAEQUDRAFT_770776, A0A165KKG8)

Pathway: polypeptide chain elongation (protein biosynthesis) in Daedalea quercina L-15889.
